Organism: Brevibacterium yomogidense. Proteins placed by automatic annotation (unreviewed entries).

Sub-pathway: pyridoxine 5'-phosphate from D-erythrose 4-phosphate
Step 3 of 5: phosphoserine transaminase (EC 2.6.1.52). Genes: serC (FM105_12710, A0A1X6XPJ1)
  4-(phosphooxy)-L-threonine + 2-oxoglutarate = (R)-3-hydroxy-2-oxo-4-phosphooxybutanoate + L-glutamate [RHEA:16573]
  O-phospho-L-serine + 2-oxoglutarate = 3-phosphooxypyruvate + L-glutamate [RHEA:14329]

Pathway: pyridoxine 5'-phosphate biosynthesis (cofactor biosynthesis) in Brevibacterium yomogidense.
